AGORA2 Bifidobacterium longum ERR2230120: CoA synthesis
Organism: Bifidobacterium longum ERR2230120
7 reactions and 6 genes.

1. acyl-carrier protein synthase, EC 2.7.8.7
   apoprotein + CoA => acyl carrier protein + H+ + adenosine 3,5-bismonophosphate(4-)  (cytosol)
   Genes: ERR2230120.contigs.RAST.CDS.138
   MetaNetX MNXR81542

2. 2 dehydropantoate 2 reductase, EC 1.1.1.169
   2-Dehydropantoate + H+ + NADPH <=> NADP+ + (R)-Pantoate  (cytosol)
   Genes: ERR2230120.contigs.RAST.CDS.2060 or ERR2230120.contigs.RAST.CDS.2058
   MetaNetX MNXR1788

3. Pantothenate Kinase, EC 2.7.1.33
   ATP + (R)-Pantothenate => D-4-Phosphopantothenate + ADP + H+  (cytosol)
   Genes: ERR2230120.contigs.RAST.CDS.1394
   Rhea 16376; KEGG R03018; MetaNetX MNXR103050

4. Phosphopantothenate-Cysteine Ligase, EC 6.3.2.-, 6.3.2.5
   D-4-Phosphopantothenate + ATP + L-cysteine => N-((R)-4-Phosphopantothenoyl)-L-cysteine + AMP + H+ + Diphosphate  (cytosol)
   Rhea 25159; KEGG R04230; MetaNetX MNXR103120

5. Phosphopantothenoylcysteine Decarboxylase, EC 4.1.1.36
   N-((R)-4-Phosphopantothenoyl)-L-cysteine + H+ => CO2 + Pantetheine 4-phosphate  (cytosol)
   Rhea 16796; KEGG R03269; MetaNetX MNXR103098

6. Phosphopantetheine Adenylyltransferase (Ec 2.7.7.3)
   ATP + H+ + Pantetheine 4-phosphate => Dephospho-CoA + Diphosphate  (cytosol)
   Genes: ERR2230120.contigs.RAST.CDS.262
   MetaNetX MNXR4514

7. Dephospho Coenzyme A Kinase, EC 2.7.1.24
   ATP + Dephospho-CoA => ADP + CoA + H+  (cytosol)
   Genes: ERR2230120.contigs.RAST.CDS.1765
   Rhea 18248; KEGG R00130; MetaNetX MNXR97762

Genes: ERR2230120.contigs.RAST.CDS.138, ERR2230120.contigs.RAST.CDS.1765, ERR2230120.contigs.RAST.CDS.2060, ERR2230120.contigs.RAST.CDS.2058, ERR2230120.contigs.RAST.CDS.1394, ERR2230120.contigs.RAST.CDS.262